One subsystem of Path2Models BMID000000141470, a genome-scale metabolic model of Gibberella zeae (strain PH-1 / ATCC MYA-4620 / FGSC 9075 / NRRL 31084): 43 reactions and 33 genes.
The model assigns no subsystems; reactions are grouped by the KEGG pathway of their KEGG reaction, so a group may be only a fragment of its pathway. Arrows are two-way because the pipeline did not curate directions.

1. L-serine hydro-lyase (adding homocysteine; L-cystathionine-forming), EC 4.2.1.22
   H2O + L-cystathionine dizwitterion ⇌ homocysteine zwitterion + L-serine  (intracellular)
   Genes: FG06544_1

2. L-cystathionine L-homocysteine-lyase (deaminating; pyruvate-forming), EC 4.4.1.8
   H2O + L-cystathionine dizwitterion ⇌ homocysteine zwitterion + NH4(+) + pyruvate  (intracellular)
   Genes: FG01932_1

3. 5-Methyltetrahydropteroyltri-L-glutamate:L-homocysteine S-methyltransferase, EC 2.1.1.14
   homocysteine zwitterion + 5-methyltetrahydropteroyltri-L-glutamate(4-) ⇌ tetrahydropteroyltri-L-glutamate(4-) + L-methionine zwitterion  (intracellular)
   Genes: FG10825_1 or FG09214_1

4. R07396, EC 2.6.1.2, 2.6.1.42, 2.6.1.5, 2.6.1.57, 2.6.1.6, 2.6.1.73
   4-methylthio-2-oxobutanoate + L-glutamate ⇌ 2-oxoglutarate + L-methionine zwitterion  (intracellular)
   Genes: FG01285_1

5. L-cysteate:2-oxoglutarate aminotransferase, EC 2.6.1.1
   2-oxoglutarate + L-cysteate(1-) ⇌ 3-sulfonatopyruvate(2-) + L-glutamate  (intracellular)
   Genes: FG09739_1 or FG10746_1

6. 3-sulfino-L-alanine:2-oxoglutarate aminotransferase, EC 2.6.1.-, 2.6.1.1
   2-oxoglutarate + 3-sulfino-L-alanine ⇌ 3-sulfinyl-pyruvate + L-glutamate  (intracellular)
   Genes: FG09739_1 or FG10746_1

7. L-Cysteine:2-oxoglutarate aminotransferase, EC 2.6.1.1, 2.6.1.3
   2-oxoglutarate + L-cysteine zwitterion ⇌ 3-mercaptopyruvate + L-glutamate  (intracellular)
   Genes: FG09739_1 or FG10746_1

8. 3-Mercaptopyruvate:cyanide sulfurtransferase, EC 2.8.1.2
   pyruvate + trioxidosulfanidosulfate(1-) ⇌ 3-mercaptopyruvate + HSO(3)(-)  (intracellular)
   Genes: FG01508_1

9. L-cysteine:2-oxoglutarate aminotransferase, EC 2.6.1.1
   2-oxoglutarate + L-cysteine zwitterion ⇌ 3-mercaptopyruvate + glutamate(1-)  (intracellular)
   Genes: FG09739_1 or FG10746_1

10. 3-Mercaptolactate:NAD+ oxidoreductase, EC 1.1.1.27
   H(+) + NADH(2-) + 3-mercaptopyruvate ⇌ NAD(+) + 3-Mercaptolactate  (intracellular)
   Genes: FG10444_1

11. L-Homoserine:NAD+ oxidoreductase, EC 1.1.1.3
   H(+) + NADH(2-) + L-aspartate 4-semialdehyde ⇌ L-homoserine zwitterion + NAD(+)  (intracellular)
   Genes: FG09284_1

12. L-homoserine:NADP+ oxidoreductase, EC 1.1.1.3
   H(+) + L-aspartate 4-semialdehyde + NADPH ⇌ L-homoserine zwitterion + NADP(+)  (intracellular)
   Genes: FG09284_1

13. Acetyl-CoA:L-homoserine O-acetyltransferase, EC 2.3.1.31
   CoA + O-acetyl-L-homoserine zwitterion ⇌ acetyl-CoA(4-) + L-homoserine zwitterion  (intracellular)
   Genes: FG00186_1 or FG05658_1 or FG09041_1

14. L-Aspartate-4-semialdehyde:NADP+ oxidoreductase (phosphorylating), EC 1.2.1.11
   H(+) + 4-phosphonato-L-aspartic acid(2-) + NADPH ⇌ L-aspartate 4-semialdehyde + NADP(+) + phosphate  (intracellular)
   Genes: FG08498_1

15. O-acetyl-L-homoserine acetate-lyase (L-homocysteine forming), EC 2.5.1.49
   H(+) + thioredoxin + trioxidosulfanidosulfate(1-) + O-acetyl-L-homoserine zwitterion ⇌ homocysteine zwitterion + thioredoxin disulfide + acetate + HSO(3)(-)  (intracellular)
   Genes: FG09855_1 or FG01417_1

16. O3-acetyl-L-serine:hydrogen-sulfide 2-amino-2-carboxyethyltransferase, EC 2.5.1.47, 2.5.1.49, 2.5.1.65, 4.2.99.8
   acetate + L-cysteine zwitterion ⇌ O-acetyl-L-serine zwitterion + hydrogen sulfide  (intracellular)
   Genes: FG00903_1 or FG07287_1

17. O4-succinyl-L-homoserine:hydrogen sulfide S-(3-amino-3-carboxypropyl)transferase, EC 2.5.1.-, 2.5.1.48, 4.2.99.9
   O-succinyl-L-homoserinate(1-) + hydrogen sulfide ⇌ homocysteine zwitterion + succinate(2-)  (intracellular)
   Genes: FG09855_1

18. S-Adenosyl-L-homocysteine hydrolase, EC 3.3.1.1
   S-adenosyl-L-homocysteine + H2O ⇌ homocysteine zwitterion + adenosine  (intracellular)
   Genes: FG05615_1

19. S-Adenosyl-L-methionine:L-homocysteine S-methyltransferase, EC 2.1.1.-, 2.1.1.10
   H(+) + S-adenosyl-L-homocysteine + L-methionine zwitterion ⇌ homocysteine zwitterion + S-adenosyl-L-methionine  (intracellular)
   Genes: FG09214_1 or FG10825_1

20. S-adenosyl-L-methionine carboxy-lyase [(5-deoxy-5-adenosyl)(3-aminopropyl)methylsulfonium-forming], EC 4.1.1.50
   H(+) + S-adenosyl-L-methionine ⇌ CO(2) + S-adenosylmethioninaminium  (intracellular)
   Genes: FG09035_1

21. S-adenosylmethioninamine:putrescine 3-aminopropyltransferase, EC 2.5.1.16
   H(+) + spermidine(3+) + 5'-S-methyl-5'-thioadenosine ⇌ putrescine + S-adenosylmethioninaminium  (intracellular)
   Genes: FG10249_1

22. S-adenosylmethioninamine:spermidine 3-aminopropyltransferase, EC 2.5.1.16, 2.5.1.22
   H(+) + 5'-S-methyl-5'-thioadenosine + spermine(4+) ⇌ spermidine(3+) + S-adenosylmethioninaminium  (intracellular)
   Genes: FG10249_1

23. ATP:L-methionine S-adenosyltransferase, EC 2.5.1.6
   H2O + ATP + L-methionine zwitterion ⇌ diphosphate(3-) + S-adenosyl-L-methionine + phosphate  (intracellular)
   Genes: FG00421_1

24. S-Adenosyl-L-methionine:DNA (cytosine-5-)-methyltransferase, EC 2.1.1.37
   H(+) + a DNA 5-methylcytosine + S-adenosyl-L-homocysteine ⇌ DNA-Cytosines + S-adenosyl-L-methionine  (intracellular)
   Genes: FG08648_1 or FG10766_1

25. O-acetyl-L-homoserine:hydrogen sulfide S-(3-amino-3-carboxypropyl)transferase, EC 2.5.1.49, 4.2.99.10, 4.2.99.8
   O-acetyl-L-homoserine zwitterion + hydrogen sulfide ⇌ homocysteine zwitterion + acetate  (intracellular)
   Genes: FG01417_1 or FG09855_1

26. O-Acetyl-L-homoserine succinate-lyase (adding cysteine), EC 2.5.1.48, 2.5.1.49, 4.2.99.9
   H(+) + acetate + L-cystathionine dizwitterion ⇌ L-cysteine zwitterion + O-acetyl-L-homoserine zwitterion  (intracellular)
   Genes: FG09855_1

27. L-cystathionine cysteine-lyase (deaminating; 2-oxobutanoate-forming), EC 4.4.1.1
   H2O + L-cystathionine dizwitterion ⇌ NH4(+) + 2-oxobutanoate + L-cysteine zwitterion  (intracellular)
   Genes: FG01177_1

28. O-Succinyl-L-homoserine succinate-lyase (deaminating; 2-oxobutanoate-forming), EC 2.5.1.48, 4.2.99.9
   H(+) + H2O + O-succinyl-L-homoserinate(1-) ⇌ 2 H(+) + NH4(+) + 2-oxobutanoate + succinate(2-)  (intracellular)
   Genes: FG09855_1

29. L-Cystine L-Cysteine-lyase (deaminating), EC 4.4.1.1, 4.4.1.8
   H2O + L-cystine zwitterion ⇌ NH4(+) + pyruvate + 3-disulfanyl-L-alanine zwitterion  (intracellular)
   Genes: FG01932_1 or FG01177_1

30. L-Cysteine hydrogen-sulfide-lyase (deaminating; pyruvate-forming), EC 4.1.99.1, 4.4.1.1, 4.4.1.8
   H2O + L-cysteine zwitterion ⇌ H(+) + NH4(+) + pyruvate + hydrogen sulfide  (intracellular)
   Genes: FG01932_1 or FG01177_1

31. L-Methionine:oxygen oxidoreductase (deaminating), EC 1.4.3.2
   H2O + dioxygen + L-methionine zwitterion ⇌ NH4(+) + hydrogen peroxide + 4-methylthio-2-oxobutanoate  (intracellular)
   Genes: FG01285_1

32. 1,2-dihydroxy-5-(methylthio)pent-1-en-3-one:oxygen oxidoreductase (formate-forming), EC 1.13.11.54
   H(+) + 4-methylthio-2-oxobutanoate + formate ⇌ dioxygen + 1,2-dihydroxy-3-keto-5-methylthiopentene  (intracellular)
   Genes: FG02600_1

33. 1,2-dihydroxy-5-(methylthio)pent-1-en-3-one:oxygen oxidoreductase (formate- and CO-forming), EC 1.13.11.53
   H(+) + dioxygen + 1,2-dihydroxy-3-keto-5-methylthiopentene ⇌ H(+) + 3-(methylthio)propionate + carbon monoxide(1+) + formate  (intracellular)
   Genes: FG02600_1

34. 2-hydroxy-5-(methylthio)-3-oxopent-1-enyl phosphate phosphohydrolase, EC 3.1.3.77, 3.1.3.87
   H2O + 5-(methylsulfanyl)-2,3-dioxopentyl phosphate(2-) ⇌ H(+) + 1,2-dihydroxy-3-keto-5-methylthiopentene + phosphate  (intracellular)
   Genes: FG02491_1

35. L-Cysteine:oxygen oxidoreductase, EC 1.13.11.20
   H(+) + 3-sulfino-L-alanine ⇌ dioxygen + L-cysteine zwitterion  (intracellular)
   Genes: FG09820_1

36. O-Succinyl-L-homoserine succinate-lyase (adding cysteine), EC 2.5.1.48, 4.2.99.9
   H(+) + succinate(2-) + L-cystathionine dizwitterion ⇌ L-cysteine zwitterion + O-succinyl-L-homoserinate(1-)  (intracellular)
   Genes: FG09855_1

37. 5-Methyltetrahydrofolate:L-homocysteine S-methyltransferase, EC 2.1.1.13, 2.1.1.14
   L-methionine zwitterion + (6S)-5,6,7,8-tetrahydrofolate ⇌ homocysteine zwitterion + 5-methyltetrahydrofolate(2-)  (intracellular)
   Genes: FG09214_1 or FG10825_1

38. Trimethylaminoacetate:L-homosysteine S-methyltransferase, EC 2.1.1.5
   homocysteine zwitterion + betaine ⇌ N,N-dimethylglycine zwitterion + L-methionine zwitterion  (intracellular)
   Genes: FG09214_1 or FG10825_1

39. L-methionine:oxidized-thioredoxin S-oxidoreductase, EC 1.8.4.13, 1.8.4.14, 1.8.4.5
   thioredoxin + L-methionine S-oxide ⇌ thioredoxin disulfide + H2O + L-methionine zwitterion  (intracellular)
   Genes: FG10062_1

40. ATP:L-aspartate 4-phosphotransferase, EC 2.7.2.4
   ATP + L-aspartate(1-) ⇌ 4-phosphonato-L-aspartic acid(2-) + ADP  (intracellular)
   Genes: FG07421_1

41. S-methyl-5-thio-D-ribulose-1-phosphate hydro-lyase, EC 4.2.1.109
   H2O + 5-(methylsulfanyl)-2,3-dioxopentyl phosphate(2-) ⇌ S-methyl-5-thio-D-ribulose 1-phosphate(2-)  (intracellular)
   Genes: FG00493_1

42. 5-Methylthio-5-deoxy-D-ribose-1-phosphate ketol-isomerase, EC 5.3.1.23
   S-methyl-5-thio-alpha-D-ribose 1-phosphate(2-) ⇌ S-methyl-5-thio-D-ribulose 1-phosphate(2-)  (intracellular)
   Genes: FG05053_1

43. S-methyl-5'-thioadenosine:phosphate S-methyl-5-thio-alpha-D-ribosyl-transferase, EC 2.4.2.28
   adenine + S-methyl-5-thio-alpha-D-ribose 1-phosphate(2-) ⇌ 5'-S-methyl-5'-thioadenosine + phosphate  (intracellular)
   Genes: FG08458_1

Subsystem: Cysteine and methionine metabolism